# Glycolysis / Gluconeogenesis - Paraburkholderia largidicola
KEGG pathway plad00010
Organism: Paraburkholderia largidicola (Prokaryotes > Bacteria > Betaproteobacteria > Paraburkholderia)
The steps and any description are KEGG's general ones. This genome's genes are matched to them by orthology.
Only part of this genome's gene assignments is listed here.
Class: Metabolism > Carbohydrate metabolism

## Gluconeogenesis, oxaloacetate => fructose-6P (module M00003, complete in this genome)
1. Oxaloacetate => Phosphoenolpyruvate. GTP + Oxaloacetate <=> GDP + Phosphoenolpyruvate + CO2 (R00431, EC 4.1.1.32). Catalysed by phosphoenolpyruvate carboxykinase (GTP): pckG (PPGU16_00240). Alternatively: ITP + Oxaloacetate <=> IDP + Phosphoenolpyruvate + CO2 (R00726, EC 4.1.1.32). Catalysed by phosphoenolpyruvate carboxykinase (GTP): pckG.
2. Phosphoenolpyruvate <=> 2-Phospho-D-glycerate. 2-Phospho-D-glycerate <=> Phosphoenolpyruvate + H2O (R00658, EC 4.2.1.11). Catalysed by enolase 1/2/3: eno (PPGU16_11660).
3. 2-Phospho-D-glycerate <=> 3-Phospho-D-glycerate (R01518, EC 5.4.2.11). Catalysed by 2,3-bisphosphoglycerate-dependent phosphoglycerate mutase: gpmA (PPGU16_02990).
4. 3-Phospho-D-glycerate <=> 3-Phospho-D-glyceroyl phosphate. ATP + 3-Phospho-D-glycerate <=> ADP + 3-Phospho-D-glyceroyl phosphate (R01512, EC 2.7.2.3). Catalysed by phosphoglycerate kinase: pgk (PPGU16_04940).
5. 3-Phospho-D-glyceroyl phosphate <=> D-Glyceraldehyde 3-phosphate. D-Glyceraldehyde 3-phosphate + Orthophosphate + NAD+ <=> 3-Phospho-D-glyceroyl phosphate + NADH + H+ (R01061, EC 1.2.1.12). Catalysed by glyceraldehyde 3-phosphate dehydrogenase (phosphorylating): gap (PPGU16_27420).
6. D-Glyceraldehyde 3-phosphate <=> Glycerone phosphate (R01015, EC 5.3.1.1). Catalysed by triosephosphate isomerase (TIM): tpiA (PPGU16_22140).
7. Glycerone phosphate + D-Glyceraldehyde 3-phosphate <=> D-Fructose 1,6-bisphosphate. D-Fructose 1,6-bisphosphate <=> Glycerone phosphate + D-Glyceraldehyde 3-phosphate (R01068, EC 4.1.2.13). Catalysed by fructose-bisphosphate aldolase, class II: cbbA (PPGU16_04960).
8. D-Fructose 1,6-bisphosphate => D-Fructose 6-phosphate. D-Fructose 1,6-bisphosphate + H2O <=> D-Fructose 6-phosphate + Orthophosphate (R00762, EC 3.1.3.11). Catalysed by fructose-1,6-bisphosphatase I: fbp_1 (PPGU16_07490), fbp_3 (PPGU16_69660).

## Glycolysis (Embden-Meyerhof pathway), glucose => pyruvate (module M00001, partly present)
1. alpha-D-Glucose => alpha-D-Glucose 6-phosphate. ATP + alpha-D-Glucose <=> ADP + alpha-D-Glucose 6-phosphate (R01786, EC 2.7.1.2). Catalysed by glucokinase: glk (PPGU16_06860).
2. alpha-D-Glucose 6-phosphate <=> D-Fructose 6-phosphate (R13199, EC 5.3.1.9). Catalysed by glucose-6-phosphate isomerase: pgi (PPGU16_15760).
3. D-Fructose 6-phosphate => D-Fructose 1,6-bisphosphate. Reaction R00756 or R05805.
4. D-Fructose 1,6-bisphosphate <=> Glycerone phosphate + D-Glyceraldehyde 3-phosphate. Reaction R01068 (cbbA), as in step 7 of module M00003.
5. Glycerone phosphate <=> D-Glyceraldehyde 3-phosphate. Reaction R01015 (tpiA), as in step 6 of module M00003.
6. D-Glyceraldehyde 3-phosphate <=> 3-Phospho-D-glyceroyl phosphate. Reaction R01061 (gap), as in step 5 of module M00003.
7. 3-Phospho-D-glyceroyl phosphate <=> 3-Phospho-D-glycerate. Reaction R01512 (pgk), as in step 4 of module M00003.
8. 3-Phospho-D-glycerate <=> 2-Phospho-D-glycerate. Reaction R01518 (gpmA), as in step 3 of module M00003.
9. 2-Phospho-D-glycerate <=> Phosphoenolpyruvate. Reaction R00658 (eno), as in step 2 of module M00003.
10. Phosphoenolpyruvate => Pyruvate. ATP + Pyruvate <=> ADP + Phosphoenolpyruvate (R00200, EC 2.7.1.40). Catalysed by pyruvate kinase: pyk (PPGU16_04950).

## Further reactions
  Pyruvate + Thiamin diphosphate => 2-(alpha-Hydroxyethyl)thiamine diphosphate. Pyruvate + Thiamin diphosphate <=> 2-(alpha-Hydroxyethyl)thiamine diphosphate + CO2 (R00014, EC 1.2.4.1). Catalysed by pyruvate dehydrogenase E1 component: aceE (PPGU16_11340).
  2-(alpha-Hydroxyethyl)thiamine diphosphate + Enzyme N6-(lipoyl)lysine <=> [Dihydrolipoyllysine-residue acetyltransferase] S-acetyldihydrolipoyllysine + Thiamin diphosphate (R03270, EC 1.2.4.1). Catalysed by pyruvate dehydrogenase E1 component: aceE.
  Enzyme N6-(dihydrolipoyl)lysine <=> Enzyme N6-(lipoyl)lysine. Enzyme N6-(dihydrolipoyl)lysine + NAD+ <=> Enzyme N6-(lipoyl)lysine + NADH + H+ (R07618, EC 1.8.1.4). Catalysed by dihydrolipoyl dehydrogenase: PPGU16_11360.
  beta-D-Glucose => beta-D-Glucose 6-phosphate. ATP + beta-D-Glucose <=> ADP + beta-D-Glucose 6-phosphate (R01600, EC 2.7.1.2). Catalysed by glucokinase: glk.
  alpha-D-Glucose 6-phosphate <=> beta-D-Glucose 6-phosphate (R02739, EC 5.3.1.9). Catalysed by glucose-6-phosphate isomerase: pgi.
  alpha-D-Glucose 6-phosphate <=> beta-D-Fructose 6-phosphate (R02740, EC 5.3.1.9). Catalysed by glucose-6-phosphate isomerase: pgi.
  Pyruvate <=> Phosphoenolpyruvate. ATP + Pyruvate + H2O <=> AMP + Phosphoenolpyruvate + Orthophosphate (R00199, EC 2.7.9.2). Catalysed by pyruvate, water dikinase: ppsA (PPGU16_12900).
  Acetate => Acetyl-CoA. ATP + Acetate + CoA <=> AMP + Diphosphate + Acetyl-CoA (R00235, EC 6.2.1.1). Catalysed by acetyl-CoA synthetase: PPGU16_41100.
  Acetaldehyde <=> Acetate. Acetaldehyde + NAD+ + H2O <=> Acetate + NADH + H+ (R00710, EC 1.2.1.3). Catalysed by aldehyde dehydrogenase (NAD+): PPGU16_56650, PPGU16_72570.
  Ethanol <=> Acetaldehyde. Ethanol + NADP+ <=> Acetaldehyde + NADPH + H+ (R00746, EC 1.1.1.2). Catalysed by alcohol dehydrogenase (NADP+): adhC (PPGU16_34190).
  Ethanol <=> Acetaldehyde. Ethanol + NAD+ <=> Acetaldehyde + NADH + H+ (R00754, EC 1.1.1.1). Catalysed by alcohol dehydrogenase: PPGU16_76010; alcohol dehydrogenase, propanol-preferring: PPGU16_39700.
  D-Glucose 1-phosphate <=> alpha-D-Glucose 6-phosphate (R00959, EC 5.4.2.2). Catalysed by phosphomannomutase / phosphoglucomutase: pgm (PPGU16_24640).
  Ethanol <=> Acetaldehyde. Ethanol + 2 Ferricytochrome c <=> 2 Ferrocytochrome c + Acetaldehyde + 2 H+ (R05198, EC 1.1.2.8). Catalysed by alcohol dehydrogenase (cytochrome c): exaA (PPGU16_57260).

## Modules complete in this genome
  Glycolysis, core module involving three-carbon compounds (M00002)
  Gluconeogenesis, oxaloacetate => fructose-6P (M00003)
